Histidine metabolism in Acidithiobacillus ferrivorans SS3
Subsystem of EMBL GEMs Acidithiobacillus ferrivorans SS3, a genome-scale metabolic model of Acidithiobacillus ferrivorans SS3. It holds 10 reactions and 13 genes.
The model file names no subsystems; reactions are grouped by the subsystem or pathway that their identifiers have in BiGG, VMH, KEGG or MetaCyc, so a group may be only a fragment of its pathway.

reaction | equation | compartment | EC | gene rule | PMID
PRPPS: Phosphoribosylpyrophosphate synthetase | ATP + Alpha-D-Ribose 5-phosphate <=> AMP + H+ + 5-Phospho-alpha-D-ribose 1-diphosphate | cytosol | 2.7.6.1 | WP_014028019.1 | -
ATPPRT: ATP phosphoribosyltransferase | ATP + 5-Phospho-alpha-D-ribose 1-diphosphate => Diphosphate + 1-(5-Phosphoribosyl)-ATP | cytosol | 2.4.2.17 | WP_014030236.1 | -
PRATPP: Phosphoribosyl-ATP pyrophosphatase | H2O + 1-(5-Phosphoribosyl)-ATP => H+ + Diphosphate + 1-(5-Phosphoribosyl)-AMP | cytosol | 3.6.1.31 | WP_014030243.1 | -
PRAMPC: Phosphoribosyl-AMP cyclohydrolase | H2O + 1-(5-Phosphoribosyl)-AMP => 1-(5-Phosphoribosyl)-5-[(5-phosphoribosylamino)methylideneamino]imidazole-4-carboxamide | cytosol | 3.5.4.19 | WP_014030243.1 | -
PRMICI: 1-(5-phosphoribosyl)-5-[(5-phosphoribosylamino)methylideneamino)imidazole-4-carboxamide isomerase | 1-(5-Phosphoribosyl)-5-[(5-phosphoribosylamino)methylideneamino]imidazole-4-carboxamide <=> 5-[(5-phospho-1-deoxyribulos-1-ylamino)methylideneamino]-1-(5-phosphoribosyl)imidazole-4-carboxamide | cytosol | 5.3.1.16 | WP_014030241.1 | -
IG3PS: Imidazole-glycerol-3-phosphate synthase | L-Glutamine + 5-[(5-phospho-1-deoxyribulos-1-ylamino)methylideneamino]-1-(5-phosphoribosyl)imidazole-4-carboxamide => 5-Amino-1-(5-Phospho-D-ribosyl)imidazole-4-carboxamide + D-erythro-1-(Imidazol-4-yl)glycerol 3-phosphate + L-Glutamate + H+ | cytosol | 4.1.3.- | WP_014030240.1 and WP_014030242.1 | -
IGPDH: Imidazoleglycerol-phosphate dehydratase | D-erythro-1-(Imidazol-4-yl)glycerol 3-phosphate => H2O + 3-(Imidazol-4-yl)-2-oxopropyl phosphate | cytosol | 4.2.1.19 | WP_014030239.1 | -
HSTPT: Histidinol-phosphate transaminase | L-Glutamate + 3-(Imidazol-4-yl)-2-oxopropyl phosphate => 2-Oxoglutarate + L-Histidinol phosphate | cytosol | 2.6.1.9 | WP_014028887.1 or WP_014030238.1 or WP_081463270.1 | -
HISTP: Histidinol-phosphatase | H2O + L-Histidinol phosphate => L-Histidinol + Phosphate | cytosol | 3.1.3.15 | WP_014029671.1 or WP_014029857.1 | -
HISTD: Histidinol dehydrogenase | H2O + L-Histidinol + 2 NAD+ => 3 H+ + L-Histidine + 2 NADH | cytosol | 1.1.1.23 | WP_014030237.1 | -